Organism: Setaria viridis
Source: PlantRegMap
Method: promoter scan with the factor's binding motif, no further support

Genes with the motif in their promoter (485):
Sevir.1G041900, Sevir.1G045600, Sevir.1G050000, Sevir.1G051800, Sevir.1G059200, Sevir.1G061100, Sevir.1G063000, Sevir.1G066200, Sevir.1G070000, Sevir.1G077200, Sevir.1G086000, Sevir.1G095000, Sevir.1G104400, Sevir.1G107800, Sevir.1G123100, Sevir.1G136200, Sevir.1G145200, Sevir.1G149000, Sevir.1G152900, Sevir.1G161000, Sevir.1G174100, Sevir.1G189200, Sevir.1G200100, Sevir.1G204400, Sevir.1G205600,
Sevir.1G212000, Sevir.1G217800, Sevir.1G218000, Sevir.1G219000, Sevir.1G238300, Sevir.1G239100, Sevir.1G246000, Sevir.1G250300, Sevir.1G253000, Sevir.1G260800, Sevir.1G271600, Sevir.1G272900, Sevir.1G289600, Sevir.1G289700, Sevir.1G290300, Sevir.1G309100, Sevir.1G317100, Sevir.1G320000, Sevir.1G356600, Sevir.1G359200, Sevir.1G370200, Sevir.2G005000, Sevir.2G005300, Sevir.2G008000, Sevir.2G008900,
Sevir.2G009700, Sevir.2G010100, Sevir.2G015500, Sevir.2G016400, Sevir.2G017200, Sevir.2G050500, Sevir.2G051400, Sevir.2G057900, Sevir.2G064000, Sevir.2G064600, Sevir.2G076600, Sevir.2G081600, Sevir.2G092200, Sevir.2G097400, Sevir.2G100000, Sevir.2G100900, Sevir.2G111100, Sevir.2G125500, Sevir.2G135500, Sevir.2G152400, Sevir.2G154200, Sevir.2G166700, Sevir.2G170300, Sevir.2G170900, Sevir.2G184700,
Sevir.2G185400, Sevir.2G186000, Sevir.2G194700, Sevir.2G208000, Sevir.2G219400, Sevir.2G235900, Sevir.2G260800, Sevir.2G261900, Sevir.2G262400, Sevir.2G266300, Sevir.2G266400, Sevir.2G293500, Sevir.2G300500, Sevir.2G315700, Sevir.2G328500, Sevir.2G345400, Sevir.2G364000, Sevir.2G393100, Sevir.2G403500, Sevir.2G414200, Sevir.2G414900, Sevir.2G423200, Sevir.2G423300, Sevir.2G424100, Sevir.2G445700,
Sevir.2G447900, Sevir.2G456100, Sevir.3G002900, Sevir.3G006400, Sevir.3G012200, Sevir.3G013500, Sevir.3G013900, Sevir.3G017500, Sevir.3G032800, Sevir.3G036900, Sevir.3G037500, Sevir.3G046700, Sevir.3G048400, Sevir.3G053700, Sevir.3G054500, Sevir.3G057400, Sevir.3G059800, Sevir.3G071300, Sevir.3G079500, Sevir.3G079600, Sevir.3G082000, Sevir.3G086400, Sevir.3G094100, Sevir.3G095700, Sevir.3G096200,
Sevir.3G096300, Sevir.3G107100, Sevir.3G117700, Sevir.3G117900, Sevir.3G124700, Sevir.3G169400, Sevir.3G175500, Sevir.3G175900, Sevir.3G180700, Sevir.3G184700, Sevir.3G221500, Sevir.3G222000, Sevir.3G224000, Sevir.3G234600, Sevir.3G239700, Sevir.3G241200, Sevir.3G244700, Sevir.3G244900, Sevir.3G248400, Sevir.3G249300, Sevir.3G251800, Sevir.3G257300, Sevir.3G275500, Sevir.3G285400, Sevir.3G300100,
Sevir.3G337400, Sevir.3G338600, Sevir.3G338800, Sevir.3G341400, Sevir.3G345000, Sevir.3G346100, Sevir.3G361500, Sevir.3G365200, Sevir.3G375300, Sevir.3G394900, Sevir.3G395000, Sevir.3G395200, Sevir.3G395300, Sevir.3G395900, Sevir.4G003200, Sevir.4G008700, Sevir.4G013100, Sevir.4G032000, Sevir.4G042800, Sevir.4G054200, Sevir.4G069200, Sevir.4G089100, Sevir.4G100000, Sevir.4G107500, Sevir.4G107600,
Sevir.4G111300, Sevir.4G119500, Sevir.4G120700, Sevir.4G121200, Sevir.4G123100, Sevir.4G126200, Sevir.4G130700, Sevir.4G132400, Sevir.4G134700, Sevir.4G137800, Sevir.4G140700, Sevir.4G155900, Sevir.4G164200, Sevir.4G169400, Sevir.4G169800, Sevir.4G171100, Sevir.4G173500, Sevir.4G178000, Sevir.4G179800, Sevir.4G181100, Sevir.4G181600, Sevir.4G188200, Sevir.4G192900, Sevir.4G196900, Sevir.4G197900,
Sevir.4G203000, Sevir.4G205200, Sevir.4G209300, Sevir.4G209500, Sevir.4G224200, Sevir.4G229800, Sevir.4G233200, Sevir.4G241200, Sevir.4G250400, Sevir.4G252600, Sevir.4G257200, Sevir.4G275500, Sevir.4G281800, Sevir.4G292800, Sevir.4G296900, Sevir.5G031100, Sevir.5G046100, Sevir.5G046600, Sevir.5G070300, Sevir.5G071600, Sevir.5G073300, Sevir.5G080300, Sevir.5G080400, Sevir.5G080600, Sevir.5G105100,
Sevir.5G116300, Sevir.5G116700, Sevir.5G125400, Sevir.5G129200, Sevir.5G145600, Sevir.5G146800, Sevir.5G153100, Sevir.5G156600, Sevir.5G160600, Sevir.5G175200, Sevir.5G186500, Sevir.5G195400, Sevir.5G197700, Sevir.5G200600, Sevir.5G216900, Sevir.5G223300, Sevir.5G224100, Sevir.5G226100, Sevir.5G226700, Sevir.5G231400, Sevir.5G250400, Sevir.5G259100, Sevir.5G272400, Sevir.5G297300, Sevir.5G300400,
Sevir.5G318400, Sevir.5G322900, Sevir.5G330600, Sevir.5G359000, Sevir.5G359900, Sevir.5G361100, Sevir.5G367300, Sevir.5G376000, Sevir.5G386100, Sevir.5G386200, Sevir.5G398400, Sevir.5G404200, Sevir.5G411300, Sevir.5G419300, Sevir.5G430900, Sevir.5G436100, Sevir.5G436700, Sevir.5G450500, Sevir.5G455000, Sevir.5G457000, Sevir.5G468800, Sevir.5G473900, Sevir.6G006000, Sevir.6G010000, Sevir.6G019400,
Sevir.6G021300, Sevir.6G032700, Sevir.6G070700, Sevir.6G073000, Sevir.6G077500, Sevir.6G080600, Sevir.6G091200, Sevir.6G094600, Sevir.6G106000, Sevir.6G108400, Sevir.6G112600, Sevir.6G125800, Sevir.6G132600, Sevir.6G134500, Sevir.6G135500, Sevir.6G137500, Sevir.6G149600, Sevir.6G153100, Sevir.6G153400, Sevir.6G154700, Sevir.6G155000, Sevir.6G159400, Sevir.6G167300, Sevir.6G170500, Sevir.6G174100,
Sevir.6G175900, Sevir.6G177700, Sevir.6G177800, Sevir.6G180200, Sevir.6G182900, Sevir.6G183000, Sevir.6G197700, Sevir.6G203700, Sevir.6G208200, Sevir.6G210400, Sevir.6G217500, Sevir.6G219200, Sevir.6G221500, Sevir.6G227200, Sevir.6G242300, Sevir.6G243000, Sevir.6G252900, Sevir.6G255100, Sevir.7G005000, Sevir.7G007100, Sevir.7G008100, Sevir.7G010500, Sevir.7G012000, Sevir.7G017100, Sevir.7G020100,
Sevir.7G029400, Sevir.7G045000, Sevir.7G059300, Sevir.7G064200, Sevir.7G065900, Sevir.7G066700, Sevir.7G076900, Sevir.7G078600, Sevir.7G096500, Sevir.7G096600, Sevir.7G105300, Sevir.7G113000, Sevir.7G114800, Sevir.7G120200, Sevir.7G130000, Sevir.7G143000, Sevir.7G161100, Sevir.7G163200, Sevir.7G164300, Sevir.7G169800, Sevir.7G175800, Sevir.7G197500, Sevir.7G206100, Sevir.7G224900, Sevir.7G225600,
Sevir.7G230000, Sevir.7G245700, Sevir.7G245800, Sevir.7G259900, Sevir.7G271800, Sevir.7G278300, Sevir.7G299700, Sevir.7G308400, Sevir.7G316100, Sevir.7G317000, Sevir.7G320200, Sevir.7G326800, Sevir.7G332900, Sevir.7G334500, Sevir.7G337700, Sevir.7G339500, Sevir.8G009800, Sevir.8G012900, Sevir.8G032900, Sevir.8G033900, Sevir.8G045500, Sevir.8G062800, Sevir.8G064300, Sevir.8G089400, Sevir.8G091700,
Sevir.8G103700, Sevir.8G115900, Sevir.8G120800, Sevir.8G135400, Sevir.8G136600, Sevir.8G159600, Sevir.8G161400, Sevir.8G170100, Sevir.8G174600, Sevir.8G187200, Sevir.8G196000, Sevir.8G197200, Sevir.8G230400, Sevir.8G230500, Sevir.8G230600, Sevir.8G237800, Sevir.8G239600, Sevir.8G246000, Sevir.8G256500, Sevir.8G258500, Sevir.8G261000, Sevir.9G002900, Sevir.9G006500, Sevir.9G012000, Sevir.9G014500,
Sevir.9G030700, Sevir.9G032800, Sevir.9G038400, Sevir.9G039200, Sevir.9G043900, Sevir.9G046800, Sevir.9G052800, Sevir.9G077600, Sevir.9G086200, Sevir.9G091100, Sevir.9G111300, Sevir.9G125800, Sevir.9G128300, Sevir.9G135700, Sevir.9G146800, Sevir.9G155500, Sevir.9G158700, Sevir.9G160400, Sevir.9G164100, Sevir.9G164700, Sevir.9G202500, Sevir.9G206100, Sevir.9G208600, Sevir.9G215400, Sevir.9G217500,
Sevir.9G217700, Sevir.9G220400, Sevir.9G226200, Sevir.9G229300, Sevir.9G241500, Sevir.9G241600, Sevir.9G244400, Sevir.9G257600, Sevir.9G265700, Sevir.9G266200, Sevir.9G267300, Sevir.9G274400, Sevir.9G278600, Sevir.9G279300, Sevir.9G280500, Sevir.9G280600, Sevir.9G280900, Sevir.9G286500, Sevir.9G288500, Sevir.9G293700, Sevir.9G300900, Sevir.9G327400, Sevir.9G347500, Sevir.9G348900, Sevir.9G352000,
Sevir.9G367000, Sevir.9G390200, Sevir.9G396600, Sevir.9G398300, Sevir.9G407800, Sevir.9G415900, Sevir.9G422100, Sevir.9G426500, Sevir.9G427900, Sevir.9G446200, Sevir.9G455800, Sevir.9G461000, Sevir.9G462100, Sevir.9G462200, Sevir.9G474400, Sevir.9G477400, Sevir.9G477600, Sevir.9G505500, Sevir.9G506800, Sevir.9G513400, Sevir.9G517300, Sevir.9G521000, Sevir.9G521600, Sevir.9G522200, Sevir.9G524900,
Sevir.9G545800, Sevir.9G547900, Sevir.9G548900, Sevir.9G557000, Sevir.9G560100, Sevir.9G561000, Sevir.9G572200, Sevir.9G577800, Sevir.J000300, Sevir.J010500

Regulon: Sevir.2G292500 targets
